Organism: Trichophyton interdigitale MR816. Proteins placed by automatic annotation (unreviewed entries).

Sub-pathway: 2-hydroxy-3-oxobutyl phosphate from D-ribulose 5-phosphate
Step 1 of 1: 3,4-dihydroxy-2-butanone-4-phosphate synthase (EC 4.1.99.12). Genes: H109_06033 (A0A059J2J7)
  D-ribulose 5-phosphate = (2S)-2-hydroxy-3-oxobutyl phosphate + formate + H(+) [RHEA:18457]

Sub-pathway: riboflavin from 2-hydroxy-3-oxobutyl phosphate and 5-amino-6-(D-ribitylamino)uracil
Step 1 of 2: 6,7-dimethyl-8-ribityllumazine synthase (EC 2.5.1.78). Genes: H109_04503 (A0A059J7E9)
  (2S)-2-hydroxy-3-oxobutyl phosphate + 5-amino-6-(D-ribitylamino)uracil = 6,7-dimethyl-8-(1-D-ribityl)lumazine + phosphate + 2 H2O + H(+) [RHEA:26152]

Pathway: riboflavin biosynthesis (cofactor biosynthesis) in Trichophyton interdigitale MR816.
